Organism: Clostridium acetireducens DSM 10703. Proteins placed by automatic annotation (unreviewed entries).

Sub-pathway: 1-deoxy-D-xylulose 5-phosphate from D-glyceraldehyde 3-phosphate and pyruvate
Step 1 of 1: 1-deoxy-D-xylulose-5-phosphate synthase (EC 2.2.1.7). Genes: dxs_1 (CLOACE_02060, A0A1E8F242)
  D-glyceraldehyde 3-phosphate + pyruvate + H(+) = 1-deoxy-D-xylulose 5-phosphate + CO2 [RHEA:12605]

Pathway: 1-deoxy-D-xylulose 5-phosphate biosynthesis (metabolic intermediate biosynthesis) in Clostridium acetireducens DSM 10703.
